Non-phosphorylated Entner-Doudoroff pathway in Ruania alkalisoli RN3S43

Genome GCF_014960965.1 (Actinomycetota); 6 of 11 orthologous groups present.

- Gdh, Glucose 1-dehydrogenase (COG1063; EC 1.1.1.47): IM660_RS00530 (WP_193497515.1, 344 aa), IM660_RS05980 (WP_193498468.1, 338 aa), IM660_RS12105 (WP_193495818.1, 342 aa), IM660_RS15800 (WP_210769001.1, 341 aa), IM660_RS17050 (WP_193496973.1, 351 aa), IM660_RS19490 (WP_193497398.1, 331 aa), IM660_RS19555 (WP_193497408.1, 349 aa)
- Gnl, Gluconolactonase (COG3386; EC 3.1.1.17): IM660_RS02135 (WP_193497802.1, 990 aa), IM660_RS02725 (WP_193497901.1, 298 aa), IM660_RS13555 (WP_193496247.1, 271 aa)
- GntK, Gluconate kinase (COG3265; EC 2.7.1.12): IM660_RS01280 (WP_193497648.1, 167 aa)
- GntF, Gluconate kinase (COG1070; EC 2.7.1.12): IM660_RS00520 (WP_193497513.1, 491 aa), IM660_RS02300 (WP_193497828.1, 486 aa), IM660_RS15870 (WP_193496780.1, 491 aa), IM660_RS16080 (WP_193496817.1, 515 aa)
- Gad, Gluconate dehydratase (COG4948; EC 4.2.1.39): IM660_RS00355 (WP_246465063.1, 408 aa), IM660_RS02080 (WP_193497791.1, 431 aa), IM660_RS02140 (WP_193497803.1, 429 aa), IM660_RS04460 (WP_193498206.1, 384 aa), IM660_RS04745 (WP_210769077.1, 401 aa), IM660_RS04750 (WP_193498258.1, 424 aa), IM660_RS04960 (WP_193498295.1, 413 aa), IM660_RS05910 (WP_193498454.1, 382 aa), IM660_RS05940 (WP_193498460.1, 425 aa), IM660_RS05960 (WP_193498464.1, 396 aa), IM660_RS13575 (WP_159619613.1, 420 aa), IM660_RS15555 (WP_193496727.1, 315 aa), IM660_RS16595 (WP_210769003.1, 424 aa), IM660_RS17730 (WP_246465022.1, 366 aa), IM660_RS17810 (WP_193497102.1, 385 aa), IM660_RS19285 (WP_210769039.1, 386 aa)
- GarK, Glycerate 2-kinase (COG1929; EC 2.7.1.165): IM660_RS10520 (WP_193495316.1, 376 aa), IM660_RS11930 (WP_193495768.1, 393 aa), IM660_RS12960 (WP_210768979.1, 371 aa)
Not found in this genome: Gld (COG2303), CutA (COG1529), CutB (COG1319), CutC (COG2080), GckA (COG2379)
